Organism: Homo sapiens

Predicted complexes listed under this subunit:
[this subunit], MFHAS1 [hu.MAP3]
[this subunit], PARP16 [hu.MAP3]

Subunit: PGRMC2